Hymenobacter sp. GOD-10R
========================

Carbohydrate-active enzymes of this genome, by CAZy family (locus or protein name [GenBank protein]).
Taxonomy ID: 3093922
Lineage: cellular organisms; Bacteria; Pseudomonadati; FCB group; Bacteroidota/Chlorobiota group; Bacteroidota; Cytophagia; Cytophagales; Hymenobacteraceae; Hymenobacter; unclassified Hymenobacter
Glycoside Hydrolases (GH) in 228 proteins; GlycosylTransferases (GT) in 88 proteins; Polysaccharide Lyases (PL) in 22 proteins; Carbohydrate Esterases (CE) in 32 proteins; Carbohydrate-Binding Modules (CBM) in 43 proteins

GH1
  SD425_11645 [WRQ30914.1]
  SD425_04160 [WRQ29452.1]
  SD425_01000 [WRQ28841.1]
  SD425_01235 [WRQ28886.1]
  SD425_07535 [WRQ30111.1]
GH2
  SD425_12580 [WRQ31094.1]
  SD425_02320 [WRQ29097.1]
  SD425_01585 [WRQ28953.1]
  SD425_04585 [WRQ29536.1]
  SD425_08350 [WRQ30269.1]
  SD425_26115 [WRQ28547.1]
  SD425_12550 (GalA) [WRQ31088.1]
  SD425_08555 [WRQ30309.1]
  SD425_28060 [WRQ31554.1]
  SD425_25390 [WRQ28409.1]
  SD425_11820 [WRQ30947.1]
  SD425_07245 (GalB) [WRQ30054.1]
  SD425_24340 [WRQ28199.1]
  SD425_15560 [WRQ26498.1]
  SD425_21370 [WRQ27624.1]
  SD425_13785 [WRQ26150.1]
  SD425_15765 (GalB) [WRQ26537.1]
  SD425_25280 [WRQ28387.1]
  SD425_21635 [WRQ27677.1]
  SD425_15970 [WRQ26570.1]
  SD425_25275 (GalB) [WRQ28386.1]
GH2+CBM57+CBM97
  SD425_25455 [WRQ28422.1]
GH2+CBMnc
  SD425_15965 [WRQ26569.1]
GH3
  SD425_08455 [WRQ30290.1]
  SD425_06675 [WRQ29949.1]
  SD425_08315 [WRQ30262.1]
  SD425_04595 [WRQ29538.1]
  SD425_05640 (BglX) [WRQ29745.1]
  SD425_17135 [WRQ26800.1]
  SD425_25245 [WRQ28380.1]
  SD425_17160 (BglX) [WRQ26804.1]
  SD425_14410 [WRQ26272.1]
  SD425_20335 [WRQ27422.1]
  SD425_25225 [WRQ28376.1]
GH5
  SD425_23210 [WRQ27986.1]
GH5+CBM6
  SD425_17190 [WRQ26810.1]
GH8
  SD425_17460 [WRQ26863.1]
GH10
  SD425_08685 [WRQ30334.1]
  SD425_04590 [WRQ29537.1]
  SD425_14395 [WRQ26269.1]
  SD425_19630 [WRQ27286.1]
  SD425_17480 [WRQ26867.1]
GH13
  SD425_00355 [WRQ28714.1]
  SD425_10670 [WRQ30724.1]
  SD425_00370 [WRQ31352.1]
GH15
  SD425_09930 [WRQ30579.1]
  SD425_14875 [WRQ26361.1]
GH16
  SD425_03795 [WRQ29385.1]
  SD425_17165 [WRQ26805.1]
GH16+CBM6
  SD425_17150 [WRQ26802.1]
GH16+PL42
  SD425_26130 [WRQ28550.1]
GH18
  SD425_12925 [WRQ31163.1]
GH19
  SD425_16430 [WRQ26660.1]
  SD425_20965 (fragment) [WRQ27544.1]
GH20
  SD425_06130 [WRQ29842.1]
  SD425_08355 [WRQ30270.1]
  SD425_08340 [WRQ30267.1]
  SD425_19910 [WRQ27342.1]
GH23+CBM50+CBM50
  SD425_02965 [WRQ29223.1]
GH23+CBM50+CBM50+CBM50
  SD425_05155 [WRQ29648.1]
GH25
  SD425_00525 [WRQ28747.1]
GH26
  SD425_03600 [WRQ29347.1]
GH27+CBM51
  SD425_00860 [WRQ28813.1]
GH28
  SD425_10235 [WRQ30638.1]
  SD425_28095 [WRQ31561.1]
  SD425_08585 [WRQ30315.1]
  SD425_09680 [WRQ30529.1]
  SD425_29025 [WRQ31880.1]
  SD425_08630 [WRQ30323.1]
  SD425_02275 [WRQ29088.1]
  SD425_25465 [WRQ28424.1]
  SD425_23890 [WRQ28111.1]
  SD425_21435 [WRQ27637.1]
GH29
  SD425_08305 [WRQ30260.1]
  SD425_08300 [WRQ30259.1]
  SD425_12495 [WRQ31077.1]
  SD425_19905 [WRQ27341.1]
  SD425_22660 [WRQ27878.1]
GH30
  SD425_17155 [WRQ26803.1]
  SD425_15930 [WRQ26562.1]
  SD425_24345 [WRQ28200.1]
  SD425_15925 [WRQ26561.1]
  SD425_25215 [WRQ28374.1]
GH31
  SD425_06595 [WRQ29933.1]
  SD425_12590 [WRQ31096.1]
  SD425_26085 [WRQ28541.1]
  SD425_12570 [WRQ31092.1]
  SD425_17440 [WRQ26859.1]
  SD425_17050 [WRQ26783.1]
GH32
  SD425_10800 [WRQ30750.1]
GH33
  SD425_25340 [WRQ28399.1]
  SD425_08320 [WRQ30263.1]
GH35
  SD425_26070 [WRQ28538.1]
  SD425_08310 [WRQ30261.1]
  SD425_10765 [WRQ30743.1]
  SD425_14420 [WRQ26274.1]
  SD425_24360 [WRQ28203.1]
GH36
  SD425_18345 [WRQ27036.1]
GH37
  SD425_19785 (TreF) [WRQ27317.1]
GH39
  SD425_04845 [WRQ31302.1]
  SD425_12595 [WRQ31097.1]
GH42
  SD425_11980 [WRQ30978.1]
  SD425_24145 [WRQ28160.1]
  SD425_25210 [WRQ28373.1]
GH43
  SD425_08860 [WRQ30369.1]
  SD425_26025 [WRQ28529.1]
  SD425_05635 [WRQ29744.1]
  SD425_26090 [WRQ28542.1]
  SD425_26065 [WRQ28537.1]
  SD425_10040 [WRQ30601.1]
  SD425_25405 [WRQ28412.1]
  SD425_10050 [WRQ30603.1]
  SD425_17415 [WRQ26854.1]
  SD425_24650 [WRQ28261.1]
  SD425_17430 [WRQ26857.1]
  SD425_24945 [WRQ28320.1]
  SD425_23205 [WRQ27985.1]
  SD425_18790 [WRQ27123.1]
  SD425_17445 [WRQ26860.1]
  SD425_17985 [WRQ26965.1]
  SD425_22075 [WRQ27764.1]
  SD425_22135 [WRQ27776.1]
GH43+CBM13
  SD425_10035 [WRQ30600.1]
GH43+CBM6
  SD425_02375 (fragment) [WRQ29108.1]
  SD425_17450 [WRQ26861.1]
GH43+CBM91
  SD425_28065 [WRQ31555.1]
  SD425_06535 [WRQ29921.1]
  SD425_06580 [WRQ29930.1]
  SD425_07300 [WRQ30064.1]
  SD425_17470 [WRQ26865.1]
  SD425_17860 [WRQ26942.1]
  SD425_17455 [WRQ26862.1]
GH43+CBMnc
  SD425_22080 [WRQ27765.1]
GH43+GH43
  SD425_26080 [WRQ28540.1]
GH51
  SD425_02365 [WRQ29106.1]
  SD425_10030 [WRQ30599.1]
  SD425_16260 [WRQ26627.1]
  SD425_14230 [WRQ26237.1]
GH53
  SD425_12160 [WRQ31014.1]
GH65
  SD425_10660 [WRQ30722.1]
GH67
  SD425_14440 [WRQ26278.1]
  SD425_17435 [WRQ26858.1]
GH74
  SD425_12575 [WRQ31093.1]
  SD425_12600 [WRQ31098.1]
GH76
  SD425_13340 [WRQ31245.1]
  SD425_06460 [WRQ29906.1]
GH78
  SD425_25325 [WRQ28396.1]
  SD425_02790 [WRQ29188.1]
  SD425_08290 [WRQ30257.1]
  SD425_25345 [WRQ28400.1]
GH88
  SD425_29050 [WRQ31911.1]
  SD425_12620 [WRQ31102.1]
  SD425_15955 [WRQ26567.1]
GH92
  SD425_06455 [WRQ29905.1]
  SD425_08360 [WRQ30271.1]
  SD425_11855 [WRQ30954.1]
  SD425_26010 [WRQ28526.1]
  SD425_13760 [WRQ26145.1]
  SD425_16120 [WRQ26599.1]
  SD425_24935 [WRQ28318.1]
  SD425_24915 [WRQ28314.1]
GH93
  SD425_03670 [WRQ29361.1]
GH95
  SD425_02695 [WRQ29169.1]
  SD425_12585 [WRQ31095.1]
  SD425_28030 [WRQ31549.1]
  SD425_10275 [WRQ30646.1]
  SD425_25460 [WRQ28423.1]
  SD425_17420 [WRQ26855.1]
GH97
  SD425_29065 [WRQ31887.1]
  SD425_29060 [WRQ31886.1]
  SD425_12725 [WRQ31123.1]
  SD425_17465 [WRQ26864.1]
  SD425_14885 [WRQ26363.1]
  SD425_14170 [WRQ26225.1]
GH105
  SD425_08635 [WRQ30324.1]
  SD425_26035 [WRQ28531.1]
  SD425_02315 [WRQ29096.1]
  SD425_11035 [WRQ30796.1]
  SD425_26095 [WRQ28543.1]
  SD425_23885 [WRQ28110.1]
GH106
  SD425_02310 [WRQ29095.1]
  SD425_11090 [WRQ30807.1]
  SD425_10270 [WRQ30645.1]
  SD425_14895 [WRQ26365.1]
  SD425_25285 [WRQ28388.1]
GH115
  SD425_14390 [WRQ26268.1]
  SD425_17335 [WRQ26839.1]
GH117
  SD425_08600 [WRQ30317.1]
GH125
  SD425_24940 [WRQ28319.1]
GH127
  SD425_02415 [WRQ29116.1]
  SD425_25290 [WRQ28389.1]
  SD425_02390 [WRQ29111.1]
GH128+CBM32+CBM6
  SD425_01750 [WRQ28986.1]
GH130
  SD425_03585 [WRQ29344.1]
GH133
  SD425_00280 [WRQ28699.1]
GH137
  SD425_25270 [WRQ28385.1]
GH138
  SD425_25475 [WRQ28426.1]
GH139
  SD425_25300 [WRQ28391.1]
GH140
  SD425_25410 [WRQ28413.1]
GH141
  SD425_25330 [WRQ28397.1]
GH142
  SD425_25470 [WRQ28425.1]
GH143
  SD425_25400 [WRQ28411.1]
GH144
  SD425_05630 [WRQ29743.1]
GH146
  SD425_02405 [WRQ29114.1]
  SD425_29045 [WRQ31884.1]
  SD425_17475 [WRQ26866.1]
GH147
  SD425_17080 [WRQ26789.1]
GH154
  SD425_26030 [WRQ28530.1]
  SD425_26075 [WRQ28539.1]
GH158
  SD425_11835 [WRQ30950.1]
GH159
  SD425_06700 [WRQ29954.1]
GH171
  SD425_08205 [WRQ30242.1]
  SD425_14240 [WRQ26239.1]
GH172
  SD425_15760 [WRQ26536.1]
GHnc
  SD425_01775 [WRQ28991.1]
  SD425_09715 [WRQ30536.1]
  SD425_00285 [WRQ28700.1]
  SD425_14510 [WRQ26292.1]
GT1
  SD425_07640 [WRQ30132.1]
  SD425_11640 [WRQ30913.1]
  SD425_20635 [WRQ27480.1]
GT2
  SD425_04815 [WRQ29582.1]
  SD425_11500 [WRQ30887.1]
  SD425_10845 [WRQ30759.1]
  SD425_08765 [WRQ30350.1]
  SD425_09125 [WRQ30421.1]
  SD425_07040 [WRQ30014.1]
  SD425_08755 [WRQ30348.1]
  SD425_03595 [WRQ29346.1]
  SD425_03800 [WRQ29386.1]
  SD425_00770 [WRQ28795.1]
  SD425_07010 [WRQ30008.1]
  SD425_00380 [WRQ28718.1]
  SD425_13210 [WRQ31220.1]
  SD425_20550 [WRQ27465.1]
  SD425_17395 [WRQ26851.1]
  SD425_16180 [WRQ26611.1]
  SD425_19515 [WRQ27264.1]
  SD425_15475 [WRQ26481.1]
  SD425_23540 [WRQ28049.1]
  SD425_20525 [WRQ27460.1]
  SD425_24900 [WRQ28311.1]
  SD425_24965 [WRQ28324.1]
  SD425_17865 [WRQ26943.1]
  SD425_16385 [WRQ26652.1]
  SD425_20475 [WRQ27450.1]
  SD425_20515 [WRQ27458.1]
  SD425_24860 [WRQ28303.1]
  SD425_24955 [WRQ28322.1]
  SD425_15410 [WRQ26468.1]
  SD425_20505 [WRQ27456.1]
  SD425_24640 [WRQ28259.1]
  SD425_20500 (fragment) [WRQ27455.1]
  SD425_20005 [WRQ27358.1]
GT3
  SD425_07145 [WRQ30034.1]
GT4
  SD425_00795 [WRQ28800.1]
  SD425_23530 (fragment) [WRQ31349.1]
  SD425_00830 [WRQ28807.1]
  SD425_00775 [WRQ28796.1]
  SD425_02800 [WRQ29190.1]
  SD425_02920 [WRQ29214.1]
  SD425_07015 [WRQ30009.1]
  SD425_04150 [WRQ29450.1]
  SD425_00780 [WRQ28797.1]
  SD425_07365 [WRQ30077.1]
  SD425_09120 [WRQ30420.1]
  SD425_08760 [WRQ30349.1]
  SD425_17310 [WRQ26834.1]
  SD425_20340 (BshA) [WRQ27423.1]
  SD425_20455 [WRQ27446.1]
  SD425_15655 [WRQ26516.1]
  SD425_22220 [WRQ27793.1]
  SD425_20520 [WRQ27459.1]
  SD425_14555 (fragment) [WRQ26301.1]
  SD425_20465 [WRQ27448.1]
  SD425_16295 [WRQ26634.1]
  SD425_23545 [WRQ28050.1]
  SD425_20450 [WRQ27445.1]
  SD425_20460 [WRQ27447.1]
  SD425_23515 [WRQ28046.1]
GT5
  SD425_25850 (fragment) [WRQ28494.1]
GT9
  SD425_05185 [WRQ29654.1]
  SD425_05235 [WRQ29664.1]
  SD425_03805 [WRQ29387.1]
  SD425_07020 [WRQ30010.1]
GT19
  SD425_06925 (LpxB) [WRQ29997.1]
GT20
  SD425_09935 [WRQ30580.1]
GT26
  SD425_00755 (fragment) [WRQ28792.1]
GT28
  SD425_19085 (MurG) [WRQ31341.1]
GT30
  SD425_15320 [WRQ26450.1]
GT32
  SD425_21595 [WRQ27669.1]
GT35
  SD425_00335 (GlgP) [WRQ28710.1]
GT51
  SD425_05370 [WRQ29691.1]
  SD425_07030 [WRQ30012.1]
  SD425_14685 (MtgA) [WRQ26326.1]
  SD425_22880 [WRQ27920.1]
  SD425_21080 (PbpC) [WRQ27567.1]
GT83
  SD425_18195 [WRQ27006.1]
GT119
  SD425_23490 (RodA) [WRQ28041.1]
  SD425_19090 [WRQ27180.1]
GTnc
  SD425_09545 [WRQ31315.1]
  SD425_07055 [WRQ30017.1]
  SD425_14805 [WRQ26349.1]
  SD425_16320 (PseG) [WRQ26639.1]
  SD425_20440 [WRQ27443.1]
  SD425_20790 [WRQ27511.1]
PL1
  SD425_05315 [WRQ29680.1]
  SD425_01925 [WRQ29020.1]
  SD425_01945 [WRQ29024.1]
  SD425_25420 [WRQ28415.1]
  SD425_01950 [WRQ29025.1]
  SD425_14235 [WRQ26238.1]
  SD425_13835 [WRQ26160.1]
PL9
  SD425_11045 [WRQ30798.1]
PL11
  SD425_02230 [WRQ29079.1]
  SD425_09675 [WRQ30528.1]
  SD425_01955 [WRQ29026.1]
  SD425_22405 [WRQ27827.1]
PL22
  SD425_02325 [WRQ29098.1]
PL26
  SD425_16280 [WRQ26631.1]
PL33
  SD425_12630 [WRQ31104.1]
PL35
  SD425_12625 [WRQ31103.1]
PL38
  SD425_15950 [WRQ26566.1]
  SD425_15985 [WRQ26572.1]
PLnc
  SD425_20625 [WRQ27478.1]
CE4
  SD425_17390 [WRQ26850.1]
CE6
  SD425_15945 [WRQ26565.1]
CE7
  SD425_10240 [WRQ30639.1]
CE8
  SD425_28090 (fragment) [WRQ31560.1]
  SD425_21385 [WRQ27627.1]
  SD425_13830 [WRQ26159.1]
  SD425_20245 [WRQ27405.1]
  SD425_13820 [WRQ26157.1]
  SD425_23140 [WRQ27972.1]
CE8+PL10
  SD425_21425 (PelA) [WRQ27635.1]
  SD425_23860 (PelA) [WRQ28105.1]
CE9
  SD425_25265 (NagA) [WRQ28384.1]
CE11
  SD425_09400 [WRQ30475.1]
CE12
  SD425_11040 [WRQ30797.1]
  SD425_13815 [WRQ26156.1]
  SD425_21395 [WRQ27629.1]
  SD425_17675 [WRQ26906.1]
  SD425_21390 [WRQ27628.1]
  SD425_17680 [WRQ26907.1]
CE14
  SD425_13905 (Bshb1) [WRQ26174.1]
  SD425_14310 (Bshb1) [WRQ26252.1]
CE15
  SD425_12660 [WRQ31110.1]
  SD425_14890 [WRQ26364.1]
CE15+CBM4
  SD425_18990 [WRQ27162.1]
CE19
  SD425_25335 [WRQ28398.1]
CE20
  SD425_12545 [WRQ31087.1]
  SD425_05310 (fragment) [WRQ29679.1]
  SD425_25295 [WRQ28390.1]
  SD425_02305 [WRQ29094.1]
  SD425_14415 [WRQ26273.1]
  SD425_17490 [WRQ26869.1]
CEnc
  SD425_21430 [WRQ27636.1]
CBM3+CBM3
  SD425_16765 [WRQ26727.1]
CBM13
  SD425_08655 [WRQ30328.1]
  SD425_19255 [WRQ27212.1]
CBM20+CBM20+GH77
  SD425_00215 [WRQ28686.1]
CBM35
  SD425_18395 [WRQ27046.1]
CBM48+GH13
  SD425_06565 [WRQ29927.1]
  SD425_07150 [WRQ30035.1]
CBM50
  SD425_03105 [WRQ29251.1]
  SD425_14305 [WRQ26251.1]
CBM50+CBM50
  SD425_10115 [WRQ30615.1]
CBM57
  SD425_29260 [WRQ31835.1]
  SD425_29290 [WRQ31841.1]
CBM57+CBM57
  SD425_29110 [WRQ31895.1]
  SD425_12745 [WRQ31127.1]
  SD425_10455 [WRQ30681.1]
  SD425_02495 [WRQ29131.1]
CBM61+CBM61
  SD425_00760 [WRQ28793.1]
CBM98+CBM48+GH13
  SD425_17090 [WRQ26791.1]
CBM108
  SD425_29055 [WRQ31885.1]
CBMnc+GH29
  SD425_25890 [WRQ28502.1]